Organism: Beta vulgaris

Inferred computationally, by protein orthology, from the curated rice pathway; names of forms and residue numbers follow that pathway's proteins.

Steps (the source gives no order):

Reaction 1: 4,8,13-trimethylhexadeca-heptaenedial biosynthesis from lycopene
Inputs: trans-lycopene + O2
Outputs: pseudoionone + 4,8,13-trimethylhexadeca-heptaenedial
Takes place in: plastid stroma
Where:
  trans-lycopene = lycopene

Reaction 2: 4,9,13-trimethyltetradeca-2,4,6,8,10,12-hexaene-1,14-dial biosynthesis from lycopene
Inputs: trans-lycopene + O2
Outputs: pseudoionone + 4,9,13-trimethyltetradeca-2,4,6,8,10,12-hexaene-1,14-dial
Takes place in: plastid stroma

Reaction 3: 4,9-dimethyldodeca-2,4,6,8,10-pentaene-1,12-dial biosynthesis from lycopene
Inputs: trans-lycopene + O2
Outputs: pseudoionone + 4,9-dimethyldodeca-2,4,6,8,10-pentaene-1,12-dial
Takes place in: plastid stroma
Enzyme or catalyst: LOC104907872 [cytosol], carotenoid dioxygenase activity
Where:
  4,9-dimethyldodeca-2,4,6,8,10-pentaene-1,12-dial = 4,9-dimethyldodeca-2,4,6,8,10-pentaenedial

Participating genes (1): LOC104907872

Pathway: Lycopene catabolism
Plant Reactome R-BVU-9609352; GO: lycopene catabolic process (GO:1901176)

Part of: Secondary metabolism